Organism: Acidipropionibacterium acidipropionici ATCC 4875, genome GCF_000310065.1 (Actinomycetota); 4 of 4 orthologous groups of one pathway present.

- SerA, Phosphoglycerate dehydrogenase (COG0111; EC 1.1.1.95): PACID_RS00960 (WP_015068966.1, 318 aa), PACID_RS04025 (WP_015069574.1, 345 aa), PACID_RS09750 (WP_015070688.1, 396 aa), PACID_RS15295 (WP_015071786.1, 324 aa), PACID_RS15430 (WP_028700665.1, 345 aa), PACID_RS15630 (WP_015071858.1, 358 aa)
  (2R)-3-phosphoglycerate + NAD(+) = 3-phosphooxypyruvate + NADH + H(+)
- SerC, Phosphoserine aminotransferase (COG1932; EC 2.6.1.52): PACID_RS04510 (WP_015069672.1, 374 aa)
  (1) O-phospho-L-serine + 2-oxoglutarate = 3-phosphooxypyruvate + L-glutamate. (2) 4-(phosphooxy)-L-threonine + 2-oxoglutarate = (R)-3-hydroxy-2-oxo-4-phosphooxybutanoate + L-glutamate
- SerB, Phosphoserine phosphatase (COG0560; EC 3.1.3.3): PACID_RS03420 (WP_015069448.1, 288 aa)
  (1) O-phospho-L-serine + H2O = L-serine + phosphate. (2) O-phospho-D-serine + H2O = D-serine + phosphate
- GlyA, Glycine/serine hydroxymethyltransferase (COG0112; EC 2.1.2.1): PACID_RS04075 (WP_015069584.1, 488 aa)
  (6R)-5,10-methylene-5,6,7,8-tetrahydrofolate + glycine + H2O = (6S)-5,6,7,8-tetrahydrofolate + L-serine

Pathway or system: Serine biosynthesis.
